Organism: Catenulispora acidiphila DSM 44928. Proteins placed by automatic annotation (unreviewed entries).

Sub-pathway: (S)-allantoin from urate
Step 1 of 3: factor independent urate hydroxylase (EC 1.7.3.3). Genes: Caci_4737 (C7PZT3)
  urate + O2 + H2O = 5-hydroxyisourate + H2O2 [RHEA:21368]

Pathway: urate degradation (purine metabolism) in Catenulispora acidiphila DSM 44928.
